Pathway: Non-homologous end-joining - Frateuria edaphi
KEGG pathway fed03450
Organism: Frateuria edaphi (Prokaryotes > Bacteria > other Gammaproteobacteria > Frateuria)
The steps and any description are KEGG's general ones. This genome's genes are matched to them by orthology.
Class: Genetic Information Processing > Replication and repair

[Genes]
- LQ772_13160: Ku protein [K10979]
- ligD (LQ772_11290): DNA ligase D [K01971; EC 6.5.1.1]
- ligD (LQ772_13155): non-homologous end-joining DNA ligase [K01971; EC 6.5.1.1]
